Pathway: Protein processing in endoplasmic reticulum - Thermoplasma volcanium
KEGG pathway tvo04141
Organism: Thermoplasma volcanium (Prokaryotes > Archaea > Thermoplasmatota > Thermoplasma)
Projected from a reference pathway through KEGG orthologs, so not all of it need apply to this organism.
Class: Genetic Information Processing > Folding, sorting and degradation

[Genes]
TVG1518472: protein transport protein sec61 gamma subunit [K07342]
TVG0998758: cell cycle control protein 48 [K13525]
TVG0791352: class I small heat shock protein [K13993]
TVG1034799: class I small heat shock protein [K13993]
TVG0401470: translation initiation factor eIF2 alpha subunit [K03237]
